# Lipid metabolism > lipid degradation > phospholipase activities > phospholipase A2 activities > phospholipase A2 (pPLA2-II)

Organism: Malus domestica
Source: MapMan bin assignment (PLAZA 5.0)

Genes assigned to this bin (21):
MD15G1085800 MD08G1105300 MD15G1280200 MD02G1168000 MD15G1086000 MD08G1105500 MD02G1168100 MD15G1085900 MD08G1104500 MD08G1105900 MD08G1104900 MD02G1169600 MD15G1085600 MD08G1105100 MD11G1099400 MD15G1085400 MD00G1045100 MD15G1086500 MD15G1085500 MD11G1099600 MD08G1100500

Identifier: 5.7.2.2.3
Parent bin: Lipid metabolism > lipid degradation > phospholipase activities > phospholipase A2 activities
